EMBL GEMs Aquimarina latercula DSM 2041: Sterol Biosynthesis
Organism: Aquimarina latercula DSM 2041
3 reactions and 1 gene.
The model file names no subsystems; reactions are grouped by the subsystem or pathway that their identifiers have in BiGG, VMH, KEGG or MetaCyc, so a group may be only a fragment of its pathway.

- GTP + R Mevalonate -> GDP + H+ + R 5 Phosphomevalonate in the cytosol. Mevalonate kinase  gtp (EC 2.7.1.36), no gene assigned.
- ATP + R 5 Phosphomevalonate -> ADP + R 5 Diphosphomevalonate in the cytosol. Phosphomevalonate kinase (EC 2.7.4.2), no gene assigned.
- ATP + R 5 Diphosphomevalonate -> ADP + CO2 + Isopentenyl diphosphate + Phosphate in the cytosol. Diphosphomevalonate decarboxylase (EC 4.1.1.33), encoded by WP_035086180.1.